UMP biosynthesis via de novo pathway in Mannheimia granulomatis

Class: Pyrimidine metabolism. Proteins placed by automatic annotation (unreviewed entries).

Sub-pathway: (S)-dihydroorotate from bicarbonate
Step 1 of 3: carbamoyl-phosphate synthase (glutamine-hydrolyzing) (EC 6.3.5.5); glutaminase (EC 3.5.1.2). Genes: carA (AK33_08305, A0A011LY19)
  hydrogencarbonate + L-glutamine + 2 ATP + H2O = carbamoyl phosphate + L-glutamate + 2 ADP + phosphate + 2 H(+) [RHEA:18633]
  L-glutamine + H2O = L-glutamate + NH4(+) [RHEA:15889]
Step 1 of 3: carbamoyl-phosphate synthase (glutamine-hydrolyzing) (EC 6.3.5.5); carbamoyl-phosphate synthase (ammonia) (EC 6.3.4.16). Genes: carB (AK33_08310, A0A011P6L6)
  hydrogencarbonate + L-glutamine + 2 ATP + H2O = carbamoyl phosphate + L-glutamate + 2 ADP + phosphate + 2 H(+) [RHEA:18633]
  hydrogencarbonate + NH4(+) + 2 ATP = carbamoyl phosphate + 2 ADP + phosphate + 2 H(+) [RHEA:18029]

Sub-pathway: orotate from (S)-dihydroorotate (quinone route)
Step 1 of 1: dihydroorotate dehydrogenase (quinone) (EC 1.3.5.2). Genes: pyrD (AK33_06800, A0A011MH59)
  (S)-dihydroorotate + a quinone = orotate + a quinol [RHEA:30187]

Sub-pathway: UMP from orotate
Step 1 of 2: orotate phosphoribosyltransferase (EC 2.4.2.10). Genes: pyrE (AK33_00690, A0A011NEI6)
  orotidine 5'-phosphate + diphosphate = orotate + 5-phospho-alpha-D-ribose 1-diphosphate [RHEA:10380]
Step 2 of 2: orotidine-5'-phosphate decarboxylase (EC 4.1.1.23). Genes: pyrF (AK33_07055, A0A011NBV5)
  orotidine 5'-phosphate + H(+) = UMP + CO2 [RHEA:11596]
